Organism: Schrenkiella parvula
Source: MapMan bin assignment (PLAZA 5.0)

Genes assigned to this bin (93):
Sp1g00270, Sp1g02700, Sp1g06920, Sp1g09110, Sp1g10120, Sp1g11800, Sp1g12930, Sp1g22190, Sp1g22200, Sp1g23040, Sp1g23140, Sp1g23960, Sp1g26830, Sp1g29590, Sp1g29860, Sp1g34830, Sp1g36780, Sp1g37960, Sp1g40770, Sp2g02070, Sp2g07950, Sp2g08990, Sp2g13380, Sp2g13490, Sp2g13500,
Sp2g19280, Sp2g21000, Sp2g22370, Sp2g24670, Sp2g26400, Sp2g29200, Sp2g29970, Sp3g01820, Sp3g07670, Sp3g08730, Sp3g12040, Sp3g17620, Sp3g18910, Sp3g20790, Sp3g30500, Sp4g08060, Sp4g11010, Sp4g11570, Sp4g12380, Sp4g19770, Sp4g20110, Sp4g24200, Sp4g24560, Sp4g27180, Sp4g29080,
Sp5g01150, Sp5g02650, Sp5g04650, Sp5g04960, Sp5g08750, Sp5g11530, Sp5g12180, Sp5g15530, Sp5g15540, Sp5g16040, Sp5g21190, Sp5g21940, Sp5g23130, Sp5g23410, Sp5g30820, Sp5g35020, Sp6g02590, Sp6g05100, Sp6g05320, Sp6g14250, Sp6g16590, Sp6g18050, Sp6g19220, Sp6g21500, Sp6g22060,
Sp6g22510, Sp6g27710, Sp6g28620, Sp6g29990, Sp6g32520, Sp6g36220, Sp6g36840, Sp6g38340, Sp6g38390, Sp6g39240, Sp6g39570, Sp6g41100, Sp7g16290, Sp7g20600, Sp7g23640, Sp7g25160, Sp7g33060, SpUn0229_0010

MapMan bin: RNA biosynthesis > transcriptional regulation > transcription factor (C2H2-ZF)
Identifier: 15.5.15
Parent bin: RNA biosynthesis > transcriptional regulation
